Organism: Marchantia polymorpha
Source: MapMan bin assignment (MapMan store resource 538)

Genes assigned to this bin (1):
- mapoly0075s0057

MapMan bin: Photosynthesis > photophosphorylation > photosystem I > PS-I complex > component PsaF
Identifier: 1.1.4.2.6
Parent bin: Photosynthesis > photophosphorylation > photosystem I > PS-I complex
